Organism: Oropetium thomaeum
Source: MapMan bin assignment (PLAZA 5.0)

Genes assigned to this bin (8):
Ot_Chr6_g01773, Ot_Chr1_g20952, Ot_Chr3_g11747, Ot_Chr3_g17880, Ot_Chr4_g00202, Ot_Chr9_g23260, Ot_Chr4_g01089, Ot_Chr2_g26190

MapMan bin: Chromatin organisation > post-translational histone modification > histone lysine methylation > class-III histone methyltransferase (Trithorax)
Identifier: 12.3.3.4
Parent bin: Chromatin organisation > post-translational histone modification > histone lysine methylation
